2-deoxy-D-ribose 1-phosphate degradation in Clostridium magnum DSM 2767

Class: Carbohydrate degradation. Proteins placed by automatic annotation (unreviewed entries).

Sub-pathway: D-glyceraldehyde 3-phosphate and acetaldehyde from 2-deoxy-alpha-D-ribose 1-phosphate
Step 2 of 2: deoxyribose-phosphate aldolase (EC 4.1.2.4). Genes: deoC1 (CLMAG_30070, A0A162SH51)
  2-deoxy-D-ribose 5-phosphate = D-glyceraldehyde 3-phosphate + acetaldehyde [RHEA:12821]
